One subsystem of AGORA2 Bifidobacterium longum ERR2230133, a genome-scale metabolic model of Bifidobacterium longum ERR2230133, version 2.01: 6 reactions and 5 genes.

reaction | equation | compartment | EC | gene rule | PMID
anthranilate synthase | chorismate + L-glutamine => anthranilate + L-glutamate + H+ + Pyruvate | cytosol | 4.1.3.27 | ERR2230133.contigs.RAST.CDS.1819 and ERR2230133.contigs.RAST.CDS.78 | -
anthranilate phosphoribosyltransferase | anthranilate + 5-Phospho-alpha-D-ribose 1-diphosphate => Diphosphate + N-(5-Phospho-D-ribosyl)anthranilate | cytosol | 2.4.2.18 | ERR2230133.contigs.RAST.CDS.860 | -
anthranilate synthase 2 | chorismate + Ammonium => anthranilate + H2O + H+ + Pyruvate | cytosol | 4.1.3.27 | ERR2230133.contigs.RAST.CDS.78 and ERR2230133.contigs.RAST.CDS.1819 | -
tryptophan synthase (indoleglycerol phosphate) | C-(3-Indolyl)-glycerol 3-phosphate + L-serine => Glyceraldehyde 3-phosphate + H2O + L-tryptophan | cytosol | 4.2.1.20 | ERR2230133.contigs.RAST.CDS.433 and ERR2230133.contigs.RAST.CDS.434 | -
(1S,2R)-1-C-(indol-3-yl)glycerol 3-phosphate | C-(3-Indolyl)-glycerol 3-phosphate <=> Glyceraldehyde 3-phosphate + Indole | cytosol | 4.2.1.20 | ERR2230133.contigs.RAST.CDS.433 and ERR2230133.contigs.RAST.CDS.434 | -
tryptophan synthase (indole) | Indole + L-serine => H2O + L-tryptophan | cytosol | 4.2.1.122, 4.2.1.20 | ERR2230133.contigs.RAST.CDS.433 and ERR2230133.contigs.RAST.CDS.434 | -

Subsystem: Tryptophan metabolism